Nutrient uptake > metal homeostasis > iron > chelation-based strategy uptake
Dioscorea dumetorum, MapMan bin assignment (PLAZA 5.0)

Identifier: 25.4.2.2
Parent bin: Nutrient uptake > metal homeostasis > iron
Child terms with annotated genes: Nutrient uptake > metal homeostasis > iron > chelation-based strategy uptake > phytosiderophore biosynthesis (1); Nutrient uptake > metal homeostasis > iron > chelation-based strategy uptake > ferric cation-chelator transporter (YSL) (13)

Nutrient uptake > metal homeostasis > iron > chelation-based strategy uptake > phytosiderophore biosynthesis (1):
- DDU256G0020

Nutrient uptake > metal homeostasis > iron > chelation-based strategy uptake > ferric cation-chelator transporter (YSL) (13):
DDU002G0471, DDU049G0173, DDU049G0316, DDU053G0002, DDU097G0025, DDU102G0160, DDU273G0294, DDU287G0016, DDU469G0051, DDU689G0136, DDU689G0220, DDU689G0336, DDU693G0862
